Protein modification > glycosylation > O-linked glycosylation > hydroxyproline O-linked glycosylation > hydroxyproline-O-galactosyltransferase (HPGT)
Lupinus albus, MapMan bin assignment (PLAZA 5.0)

Identifier: 18.1.2.1.2
Parent bin: Protein modification > glycosylation > O-linked glycosylation > hydroxyproline O-linked glycosylation

Genes assigned to this bin (3):
- Lalb_Chr09g0320721
- Lalb_Chr11g0066511
- Lalb_Chr14g0361851
